FMN biosynthesis in Streptosporangium becharense

Class: Cofactor biosynthesis. Proteins placed by automatic annotation (unreviewed entries).

Sub-pathway: FMN from riboflavin (ATP route)
Step 1 of 1: riboflavin kinase (EC 2.7.1.26); FAD synthase (EC 2.7.7.2). Genes: F4562_001884 (A0A7W9IDS1)
  riboflavin + ATP = FMN + ADP + H(+) [RHEA:14357]
  FMN + ATP + H(+) = FAD + diphosphate [RHEA:17237]
